# N-Glycan biosynthesis - Felis catus (domestic cat)
KEGG pathway fca00510
Organism: Felis catus (domestic cat) (Eukaryotes > Animals > Mammals > Carnivora)
The steps and any description are KEGG's general ones. This genome's genes are matched to them by orthology.
Class: Metabolism > Glycan biosynthesis and metabolism

N-glycans or asparagine-linked glycans are major constituents of glycoproteins in eukaryotes. N-glycans are covalently attached to asparagine with the consensus sequence of Asn-X-Ser/Thr by an N-glycosidic bond, GlcNAc b1- Asn. Biosynthesis of N-glycans begins on the cytoplasmic face of the ER membrane with the transferase reaction of UDP-GlcNAc and the lipid-like precursor P-Dol (dolichol phosphate) to generate GlcNAc a1- PP-Dol. After sequential addition of monosaccharides by ALG glycosyltransferases, the N-glycan precursor is attached by the OST (oligosaccharyltransferase) complex to the polypeptide chain that is being synthesized and translocated through the ER membrane. The protein-bound N-glycan precursor is subsequently trimmed, extended, and modified in the ER and Golgi by a complex series of reactions catalyzed by membrane-bound glycosidases and glycosyltransferases. N-glycans thus synthesized are classified into three types: high-mannose type, complex type, and hybrid type. Defects in N-glycan biosynthesis lead to a variety of human diseases known as congenital disorders of glycosylation.

N-glycan precursor biosynthesis (module M00055, complete in this genome)
1. Dolichyl phosphate => N-Acetyl-D-glucosaminyldiphosphodolichol. UDP-N-acetyl-alpha-D-glucosamine + Dolichyl phosphate <=> UMP + N-Acetyl-D-glucosaminyldiphosphodolichol (R05969, EC 2.7.8.15). Catalysed by UDP-N-acetylglucosamine--dolichyl-phosphate N-acetylglucosaminephosphotransferase: DPAGT1 (101095368).
2. N-Acetyl-D-glucosaminyldiphosphodolichol => N,N'-Chitobiosyldiphosphodolichol. UDP-N-acetyl-D-glucosamine + N-Acetyl-D-glucosaminyldiphosphodolichol <=> UDP + N,N'-Chitobiosyldiphosphodolichol (R05970, EC 2.4.1.141). Catalysed by beta-1,4-N-acetylglucosaminyltransferase: ALG13 (101095959); beta-1,4-N-acetylglucosaminyltransferase: ALG14 (101101491).
3. N,N'-Chitobiosyldiphosphodolichol => (GlcNAc)2 (Man)1 (PP-Dol)1. GDP-D-mannose + N,N'-Chitobiosyldiphosphodolichol <=> GDP + G00003 (R05972, EC 2.4.1.142). Catalysed by beta-1,4-mannosyltransferase: ALG1 (101091331).
4. (GlcNAc)2 (Man)1 (PP-Dol)1 => (GlcNAc)2 (Man)2 (PP-Dol)1. GDP-D-mannose + G00003 <=> GDP + G00004 (R05973, EC 2.4.1.132). Catalysed by alpha-1,3/alpha-1,6-mannosyltransferase: ALG2 (101084066).
5. (GlcNAc)2 (Man)2 (PP-Dol)1 => (GlcNAc)2 (Man)3 (PP-Dol)1. GDP-D-mannose + G00004 <=> GDP + G00005 (R06238, EC 2.4.1.257). Catalysed by alpha-1,3/alpha-1,6-mannosyltransferase: ALG2.
6. (GlcNAc)2 (Man)3 (PP-Dol)1 => (GlcNAc)2 (Man)4 (PP-Dol)1. G00005 + GDP-D-mannose <=> G10526 + GDP (R06127, EC 2.4.1.131). Catalysed by alpha-1,2-mannosyltransferase: ALG11 (101091245).
7. (GlcNAc)2 (Man)4 (PP-Dol)1 => (GlcNAc)2 (Man)5 (PP-Dol)1. G10526 + GDP-D-mannose <=> G00006 + GDP (R06128, EC 2.4.1.131). Catalysed by alpha-1,2-mannosyltransferase: ALG11.
8. (GlcNAc)2 (Man)5 (PP-Dol)1 => (GlcNAc)2 (Man)6 (PP-Dol)1. Dolichyl phosphate D-mannose + G00006 <=> Dolichyl phosphate + G10595 (R06258, EC 2.4.1.258). Catalysed by alpha-1,3-mannosyltransferase: ALG3 (101087681).
9. (GlcNAc)2 (Man)6 (PP-Dol)1 => (GlcNAc)2 (Man)7 (PP-Dol)1. Dolichyl phosphate D-mannose + G10595 <=> Dolichyl phosphate + G10596 (R06259, EC 2.4.1.259). Catalysed by alpha-1,2-mannosyltransferase: ALG9 (101092139).
10. (GlcNAc)2 (Man)7 (PP-Dol)1 => (GlcNAc)2 (Man)8 (PP-Dol)1. Dolichyl phosphate D-mannose + G10596 <=> Dolichyl phosphate + G10597 (R06260, EC 2.4.1.260). Catalysed by alpha-1,6-mannosyltransferase: ALG12 (101099567).
11. (GlcNAc)2 (Man)8 (PP-Dol)1 => (GlcNAc)2 (Man)9 (PP-Dol)1. Dolichyl phosphate D-mannose + G10597 <=> Dolichyl phosphate + G00007 (R06261, EC 2.4.1.261). Catalysed by alpha-1,2-mannosyltransferase: ALG9.
12. From the substrate of step 1: Dolichyl phosphate => Dolichyl beta-D-glucosyl phosphate. UDP-glucose + Dolichyl phosphate <=> UDP + Dolichyl beta-D-glucosyl phosphate (R01005, EC 2.4.1.117). Catalysed by dolichyl-phosphate beta-glucosyltransferase: ALG5 (101086366).
13. Dolichyl beta-D-glucosyl phosphate + (GlcNAc)2 (Man)9 (PP-Dol)1 => (Glc)1 (GlcNAc)2 (Man)9 (PP-Dol)1. Dolichyl D-glucosyl phosphate + G00007 <=> Dolichyl phosphate + G10598 (R06262, EC 2.4.1.267). Catalysed by alpha-1,3-glucosyltransferase: ALG6 (101082423).
14. (Glc)1 (GlcNAc)2 (Man)9 (PP-Dol)1 => (Glc)2 (GlcNAc)2 (Man)9 (PP-Dol)1. Dolichyl D-glucosyl phosphate + G10598 <=> Dolichyl phosphate + G10599 (R06263, EC 2.4.1.265). Catalysed by alpha-1,3-glucosyltransferase: ALG8 (101080479).
15. (Glc)2 (GlcNAc)2 (Man)9 (PP-Dol)1 => (Glc)3 (GlcNAc)2 (Man)9 (PP-Dol)1. Dolichyl D-glucosyl phosphate + G10599 <=> Dolichyl phosphate + G00008 (R06264, EC 2.4.1.256). Catalysed by alpha-1,2-glucosyltransferase: ALG10 (101092445).

N-glycan biosynthesis, complex type (module M00075, complete in this genome)
1. (GlcNAc)3 (Man)5 (Asn)1 => (GlcNAc)3 (Man)3 (Asn)1. G00013 + 2 H2O <=> G00014 + 2 alpha-D-Mannose (R05984, EC 3.2.1.114). Catalysed by alpha-mannosidase II: MAN2A1 (101086451), MAN2A2 (101101317).
2. (GlcNAc)3 (Man)3 (Asn)1 => (GlcNAc)4 (Man)3 (Asn)1. UDP-N-acetyl-D-glucosamine + G00014 <=> UDP + G00015 (R05985, EC 2.4.1.143). Catalysed by alpha-1,6-mannosyl-glycoprotein beta-1,2-N-acetylglucosaminyltransferase: MGAT2 (101092119).
3. (GlcNAc)4 (Man)3 (Asn)1 => (GlcNAc)5 (Man)3 (Asn)1. UDP-N-acetyl-D-glucosamine + G00015 <=> UDP + G00019 (R05986, EC 2.4.1.144). Catalysed by beta-1,4-mannosyl-glycoprotein beta-1,4-N-acetylglucosaminyltransferase: MGAT3 (101096819).
4. From the product of step 2: (GlcNAc)4 (Man)3 (Asn)1 => (GlcNAc)5 (Man)3 (Asn)1. UDP-N-acetyl-D-glucosamine + G00015 <=> UDP + G00020 (R05987, EC 2.4.1.145). Catalysed by alpha-1,3-mannosylglycoprotein beta-1,4-N-acetylglucosaminyltransferase A/B: MGAT4B (101095945), MGAT4D (102900578), MGAT4A (101088153).
5. (GlcNAc)5 (Man)3 (Asn)1 => (GlcNAc)6 (Man)3 (Asn)1. UDP-N-acetyl-D-glucosamine + G00020 <=> UDP + G00021 (R05991, EC 2.4.1.155). Catalysed by alpha-1,3(6)-mannosylglycoprotein beta-1,6-N-acetyl-glucosaminyltransferase: MGAT5 (101088682); mannosyl alpha-1,6-glycoprotein beta-1,6-N-acetyl-glucosaminyltransferase, isozyme B: MGAT5B (101087025).
6. (GlcNAc)6 (Man)3 (Asn)1 => (GlcNAc)7 (Man)3 (Asn)1. UDP-N-acetyl-D-glucosamine + G00021 <=> UDP + G00022 (R05992, EC 2.4.1.201). Catalysed by alpha-1,3-mannosylglycoprotein beta-1,4-N-acetylglucosaminyltransferase C: MGAT4C (109501701).
7. From the product of step 2: (GlcNAc)4 (Man)3 (Asn)1 => Core fucose. GDP-L-fucose + G00015 <=> GDP + Core fucose (R05988, EC 2.4.1.68). Catalysed by glycoprotein 6-alpha-L-fucosyltransferase: FUT8 (101089525).
8. Core fucose => (Gal)2 (GlcNAc)4 (LFuc)1 (Man)3 (Asn)1. 2 UDP-D-galactose + Core fucose <=> 2 UDP + G00017 (R05989, EC 2.4.1.38). Catalysed by beta-1,4-galactosyltransferase 1: B4GALT1 (101100927); beta-1,4-galactosyltransferase 2: B4GALT2 (101084809); beta-1,4-galactosyltransferase 3: B4GALT3 (101089738).
9. (Gal)2 (GlcNAc)4 (LFuc)1 (Man)3 (Asn)1 => DS 3. 2 CMP-N-acetylneuraminate + G00017 <=> 2 CMP + DS 3 (R05990, EC 2.4.3.1). Catalysed by beta-galactoside alpha-2,6-sialyltransferase (sialyltransferase 1): ST6GAL1 (101097832).

N-glycan precursor trimming (module M00073, complete in this genome)
1. (Glc)3 (GlcNAc)2 (Man)9 (Asn)1 => (Glc)2 (GlcNAc)2 (Man)9 (Asn)1. H2O + G00009 <=> beta-D-Glucose + G00171 (R05979, EC 3.2.1.106). Catalysed by mannosyl-oligosaccharide glucosidase: MOGS (101086221).
2. (Glc)2 (GlcNAc)2 (Man)9 (Asn)1 => (Glc)1 (GlcNAc)2 (Man)9 (Asn)1. H2O + G00171 <=> D-Glucose + G00010 (R05980, EC 3.2.1.207). Catalysed by mannosyl-oligosaccharide alpha-1,3-glucosidase: GANAB (101089297).
3. (Glc)1 (GlcNAc)2 (Man)9 (Asn)1 => (GlcNAc)2 (Man)9 (Asn)1. H2O + G00010 <=> D-Glucose + G00011 (R05981, EC 3.2.1.207). Catalysed by mannosyl-oligosaccharide alpha-1,3-glucosidase: GANAB.
4. (GlcNAc)2 (Man)9 (Asn)1 => (GlcNAc)2 (Man)8 (Asn)1. H2O + G00011 <=> D-Mannose + G10694 (R06722, EC 3.2.1.209). Catalysed by endoplasmic reticulum Man9GlcNAc2 1,2-alpha-mannosidase: 105261146, 111557571.
5. (GlcNAc)2 (Man)8 (Asn)1 => (GlcNAc)2 (Man)5 (Asn)1. G10694 + 3 H2O <=> G00012 + 3 D-Mannose (R12479, EC 3.2.1.113). Catalysed by mannosyl-oligosaccharide alpha-1,2-mannosidase: MAN1A1 (101100723), MAN1C1 (101099737), MAN1A2 (101086830).

Further reactions
- (Glc)3 (GlcNAc)2 (Man)9 (PP-Dol)1 + Protein asparagine => Dolichyl diphosphate + (Glc)3 (GlcNAc)2 (Man)9 (Asn)1. Protein asparagine + G00008 <=> Dolichyl diphosphate + G00009 (R05976, EC 2.4.99.18). Catalysed by dolichyl-diphosphooligosaccharide---protein glycosyltransferase: STT3A (101083108), STT3B (101092883); dolichyl-diphosphooligosaccharide---protein glycosyltransferase subunit 1 (ribophorin I): RPN1 (101087978); dolichyl-diphosphooligosaccharide---protein glycosyltransferase subunit 2 (ribophorin II): RPN2 (101101302); dolichyl-diphosphooligosaccharide---protein glycosyltransferase subunit DAD1/OST2: DAD1 (101088756); dolichyl-diphosphooligosaccharide---protein glycosyltransferase subunit 3/6: TUSC3 (101081724); dolichyl-diphosphooligosaccharide---protein glycosyltransferase subunit DDOST/WBP1: DDOST (101093032).
- Dolichol => Dolichyl phosphate. CTP + Dolichol <=> CDP + Dolichyl phosphate (R01018, EC 2.7.1.108). Catalysed by dolichol kinase: DOLK (101083720).
- GDP-mannose + Dolichyl phosphate => Dolichyl phosphate D-mannose. GDP-mannose + Dolichyl phosphate <=> GDP + Dolichyl phosphate D-mannose (R01009, EC 2.4.1.83). Catalysed by dolichol-phosphate mannosyltransferase: DPM1 (101098859); dolichol phosphate-mannose biosynthesis regulatory protein: DPM2 (101098016); dolichol-phosphate mannosyltransferase subunit 3: DPM3 (101091753).
- (GlcNAc)2 (Man)5 (Asn)1 => (GlcNAc)3 (Man)5 (Asn)1. UDP-N-acetyl-D-glucosamine + G00012 <=> UDP + G00013 (R05983, EC 2.4.1.101). Catalysed by alpha-1,3-mannosyl-glycoprotein beta-1,2-N-acetylglucosaminyltransferase: MGAT1 (101082035).
- Dolichyl diphosphate => Dolichyl phosphate. Dolichyl diphosphate + H2O <=> Dolichyl phosphate + Orthophosphate (R01004, EC 3.6.1.43). Catalysed by dolichyldiphosphatase: DOLPP1 (101084239).
- Polyprenol => Dolichol. Dolichol + NADP+ <=> Polyprenol + NADPH + H+ (R12299, EC 1.3.1.94). Catalysed by 3-oxo-5-alpha-steroid 4-dehydrogenase 3 / polyprenol reductase: SRD5A3 (101090010).
- ditrans,polycis-Polyprenal => Dolichal. Dolichal + NADP+ <=> ditrans,polycis-Polyprenal + NADPH + H+ (R13444, EC 1.3.1.94). Catalysed by 3-oxo-5-alpha-steroid 4-dehydrogenase 3 / polyprenol reductase: SRD5A3.

Interactions and regulation (reference wiring, genes placed by orthology)
- Key: -> activation, -| inhibition, => induced expression, =| repressed expression, --- binding, -+- dissociation, ..> indirect effect, -/- lost interaction, ... state change.
- 105261146 [MAN1B]/111557571 [MAN1B] is linked to MAN1A1/MAN1C1/MAN1A2 (relation type not given)
- MAN1A1/MAN1C1/MAN1A2 is linked to MGAT1 (relation type not given)

Other genes on the map
- ST6GAL2 (101098620): beta-galactoside alpha-2,6-sialyltransferase 2 [K00779; EC 2.4.3.1]

Compounds on the reference map, across all species
GDP-mannose; Dolichyl phosphate; Dolichol; Dolichyl diphosphate; Dolichyl beta-D-glucosyl phosphate; Protein asparagine; Dolichyl phosphate D-mannose; Polyprenol; ditrans,polycis-Polyprenal; Dolichal; N-Acetyl-D-glucosaminyldiphosphodolichol; N,N'-Chitobiosyldiphosphodolichol; (GlcNAc)2 (Man)1 (PP-Dol)1; (GlcNAc)2 (Man)2 (PP-Dol)1; (GlcNAc)2 (Man)3 (PP-Dol)1; (GlcNAc)2 (Man)5 (PP-Dol)1; (GlcNAc)2 (Man)9 (PP-Dol)1; (Glc)3 (GlcNAc)2 (Man)9 (PP-Dol)1; (Glc)3 (GlcNAc)2 (Man)9 (Asn)1; (Glc)1 (GlcNAc)2 (Man)9 (Asn)1; (GlcNAc)2 (Man)9 (Asn)1; (GlcNAc)2 (Man)5 (Asn)1; (GlcNAc)3 (Man)5 (Asn)1; (GlcNAc)3 (Man)3 (Asn)1; (GlcNAc)4 (Man)3 (Asn)1; Core fucose; (Gal)2 (GlcNAc)4 (LFuc)1 (Man)3 (Asn)1; DS 3; (GlcNAc)5 (Man)3 (Asn)1; (GlcNAc)5 (Man)3 (Asn)1; (GlcNAc)6 (Man)3 (Asn)1; (GlcNAc)7 (Man)3 (Asn)1; (Glc)2 (GlcNAc)2 (Man)9 (Asn)1; (GlcNAc)2 (Man)4 (PP-Dol)1; (GlcNAc)2 (Man)6 (PP-Dol)1; (GlcNAc)2 (Man)7 (PP-Dol)1; (GlcNAc)2 (Man)8 (PP-Dol)1; (Glc)1 (GlcNAc)2 (Man)9 (PP-Dol)1; (Glc)2 (GlcNAc)2 (Man)9 (PP-Dol)1; (GlcNAc)2 (Man)8 (Asn)1

Modules complete in this genome
- N-glycan precursor biosynthesis (M00055)
- N-glycosylation by oligosaccharyltransferase (M00072)
- N-glycan precursor trimming (M00073)
- N-glycan biosynthesis, complex type (M00075)

Related pathways
- Fructose and mannose metabolism; Other glycan degradation; Various types of N-glycan biosynthesis; Mannose type O-glycan biosynthesis; Amino sugar and nucleotide sugar metabolism; Glycosaminoglycan biosynthesis - keratan sulfate; Glycosylphosphatidylinositol (GPI)-anchor biosynthesis; Terpenoid backbone biosynthesis

References
- Schutzbach JS. The role of the lipid matrix in the biosynthesis of dolichyl-linked oligosaccharides. Glycoconj J 14:175-82 (1997) PMID:9111134
- Oriol R et al. Common origin and evolution of glycosyltransferases using Dol-P-monosaccharides as donor substrate. Mol Biol Evol 19:1451-63 (2002) doi:10.1093/oxfordjournals.molbev.a004208
- Thiel C et al. A new type of congenital disorders of glycosylation (CDG-Ii) provides new insights into the early steps of dolichol-linked oligosaccharide biosynthesis. J Biol Chem 278:22498-505 (2003) doi:10.1074/jbc.M302850200
- Cipollo JF et al. The yeast ALG11 gene specifies addition of the terminal alpha 1,2-Man to the Man5GlcNAc2-PP-dolichol N-glycosylation intermediate formed on the cytosolic side of the endoplasmic reticulum. J Biol Chem 276:21828-40 (2001) doi:10.1074/jbc.M010896200
- Frank CG and Aebi M. ALG9 mannosyltransferase is involved in two different steps of lipid-linked oligosaccharide biosynthesis. Glycobiology 15:1156-63 (2005) doi:10.1093/glycob/cwj002
- O'Reilly MK et al. In vitro evidence for the dual function of Alg2 and Alg11: essential mannosyltransferases in N-linked glycoprotein biosynthesis. Biochemistry 45:9593-603 (2006) doi:10.1021/bi060878o
